Organism: Brassica rapa
Source: MapMan bin assignment (PLAZA 5.0)

Genes assigned to this bin (3):
- BraA02t04817Z
- BraA01t04242Z
- BraA10t45202Z

MapMan bin: Multi-process regulation > phosphatidylinositol and inositol phosphate system > degradation > phosphatidylinositol 3-phosphate phosphatase (MTM)
Identifier: 27.5.2.6
Parent bin: Multi-process regulation > phosphatidylinositol and inositol phosphate system > degradation
